A KEGG organism pathway
Organism: Gemmata obscuriglobus (Prokaryotes > Bacteria > Planctomycetota > Gemmata)
Projected from a reference pathway through KEGG orthologs, so not all of it need apply to this organism.

## Reactions
  GM4 => Galactosylceramide. Galactosylceramide + N-Acetylneuraminate <=> GM4 + H2O (R04018, EC 3.2.1.18). Catalysed by sialidase-1: C1280_22045.
  GM3 => Lactosylceramide. Lactosylceramide + N-Acetylneuraminate <=> GM3 + H2O (R03491, EC 3.2.1.18). Catalysed by sialidase-1: C1280_22045.

The pathway described above: Sphingolipid metabolism - Gemmata obscuriglobus
KEGG pathway gog00600
Class: Metabolism > Lipid metabolism
